# Protein homeostasis > ubiquitin-proteasome system > 26S proteasome > 19S regulatory particle > ATPase components > regulatory component RPT3

Organism: Olea europaea
Source: MapMan bin assignment (PLAZA 5.0)

Genes assigned to this bin (4):
Oeu026937.1, Oeu030101.1, Oeu022883.1, Oeu011395.1

Identifier: 19.2.5.2.1.3
Parent bin: Protein homeostasis > ubiquitin-proteasome system > 26S proteasome > 19S regulatory particle > ATPase components
